# Carbohydrate metabolism > nucleotide sugar biosynthesis > UDP-L-arabinose synthesis > UDP-D-xylose 4-epimerase

Organism: Ostreococcus lucimarinus
Source: MapMan bin assignment (Mercator4 X4, Ensembl Plants 39)

Genes assigned to this bin (1):
- OSTLU_4642 (predicted protein)

Identifier: 3.8.7.1
Parent bin: Carbohydrate metabolism > nucleotide sugar biosynthesis > UDP-L-arabinose synthesis
